Glucan Metabolism in Chthonomonas calidirosea T49
Subsystem of EMBL GEMs Chthonomonas calidirosea T49, a genome-scale metabolic model of Chthonomonas calidirosea T49. It holds 5 reactions and 3 genes.
The model file names no subsystems; reactions are grouped by the subsystem or pathway that their identifiers have in BiGG, VMH, KEGG or MetaCyc, so a group may be only a fragment of its pathway.

1. Glucan hydrolysis by beta-1,4- and beta-1,3 glucosidase (GLS)
   3 H2O + Beta-1,3/1,4-glucan (Barley, n=4, Glc beta1->3,4 Glc) => 4 D-Glucose  (cytosol)
   Genes: WP_081648260.1 or WP_081648315.1

2. Glucan hydrolysis by beta-1,4- and beta-1,3 glucosidase (GLS2)
   5 H2O + Beta-1,3/1,4-glucan (Barley, n=6, Glc beta1->3,4 Glc) => 6 D-Glucose  (cytosol)
   Genes: WP_081648260.1 or WP_081648315.1

3. Glucan hydrolysis by beta-1,4- and beta-1,3 glucosidase (GLS2e)
   249 H2O + Beta-1,3/1,4-glucan (Barley, n=1500, Glc beta1->3,4 Glc) => 250 Beta-1,3/1,4-glucan (Barley, n=6, Glc beta1->3,4 Glc)  (extracellular space)
   Genes: WP_044949039.1

4. Glucan hydrolysis by beta-1,4- and beta-1,3 glucosidase (GLS3e)
   309 H2O + Beta-1,3/1,4-glucan (Barley, n=1500, Glc beta1->3,4 Glc) => 180 Beta-1,3/1,4-glucan (Barley, n=4, Glc beta1->3,4 Glc) + 130 Beta-1,3/1,4-glucan (Barley, n=6, Glc beta1->3,4 Glc)  (extracellular space)
   Genes: WP_044949039.1

5. Glucan hydrolysis by beta-1,4- and beta-1,3 glucosidase (GLSe)
   374 H2O + Beta-1,3/1,4-glucan (Barley, n=1500, Glc beta1->3,4 Glc) => 375 Beta-1,3/1,4-glucan (Barley, n=4, Glc beta1->3,4 Glc)  (extracellular space)
   Genes: WP_044949039.1

Genes: WP_081648260.1, WP_081648315.1, WP_044949039.1